A KEGG organism pathway
Organism: Catellatospora sp. IY07-71 (Prokaryotes > Bacteria > Actinomycetota > Catellatospora)
Derived from the reference map by orthology, which does not show that the pathway is active here.

Reactions:
- L-Asparagine => L-Aspartate. L-Asparagine + H2O <=> L-Aspartate + Ammonia (R00485, EC 3.5.1.1). Catalysed by L-asparaginase: CS0771_35260.
- 3-Cyano-L-alanine => gamma-Glutamyl-beta-cyanoalanine. 3-Cyano-L-alanine + L-Glutamate <=> gamma-Glutamyl-beta-cyanoalanine + H2O (R03970, EC 2.3.2.2). Catalysed by gamma-glutamyltranspeptidase / glutathione hydrolase: ggt (CS0771_43200), CS0771_07980, CS0771_10800.
- 3-Aminopropiononitrile => gamma-Glutamyl-beta-aminopropiononitrile. 3-Aminopropiononitrile + L-Glutamate <=> gamma-Glutamyl-beta-aminopropiononitrile + H2O (R03971, EC 2.3.2.2). Catalysed by gamma-glutamyltranspeptidase / glutathione hydrolase: ggt, CS0771_07980, CS0771_10800.
- Dhurrin => (S)-4-Hydroxymandelonitrile. Dhurrin + H2O <=> (S)-4-Hydroxymandelonitrile + beta-D-Glucose (R10035, EC 3.2.1.21). Catalysed by beta-glucosidase: CS0771_44530, CS0771_60710, CS0771_66940, CS0771_20290, bglX (CS0771_33730), CS0771_38180, CS0771_40780; beta-glucosidase: CS0771_66850, bglB_2 (CS0771_68520), bglB_1 (CS0771_22280), CS0771_26330, CS0771_26840, CS0771_36010, CS0771_38430, CS0771_38490.
- Glycine <=> L-Serine. 5,10-Methylenetetrahydrofolate + Glycine + H2O <=> Tetrahydrofolate + L-Serine (R00945, EC 2.1.2.1). Catalysed by glycine hydroxymethyltransferase: glyA_3 (CS0771_70990), glyA_4 (CS0771_76600), glyA_1 (CS0771_22590), glyA_2 (CS0771_32110).
- Prunasin => Mandelonitrile. Prunasin + H2O <=> Mandelonitrile + D-Glucose (R02558, EC 3.2.1.21). Catalysed by beta-glucosidase: CS0771_44530, CS0771_60710, CS0771_66940, CS0771_20290, bglX, CS0771_38180, CS0771_40780; beta-glucosidase: CS0771_66850, bglB_2, bglB_1, CS0771_26330, CS0771_26840, CS0771_36010, CS0771_38430, CS0771_38490.
- Amygdalin => Prunasin. Prunasin + D-Glucose <=> Amygdalin + H2O (R02985, EC 3.2.1.21). Catalysed by beta-glucosidase: CS0771_44530, CS0771_60710, CS0771_66940, CS0771_20290, bglX, CS0771_38180, CS0771_40780; beta-glucosidase: CS0771_66850, bglB_2, bglB_1, CS0771_26330, CS0771_26840, CS0771_36010, CS0771_38430, CS0771_38490.
- Lotaustralin => (2R)-2-Hydroxy-2-methylbutanenitrile. Lotaustralin + H2O <=> (2R)-2-Hydroxy-2-methylbutanenitrile + beta-D-Glucose (R10039, EC 3.2.1.21). Catalysed by beta-glucosidase: CS0771_44530, CS0771_60710, CS0771_66940, CS0771_20290, bglX, CS0771_38180, CS0771_40780; beta-glucosidase: CS0771_66850, bglB_2, bglB_1, CS0771_26330, CS0771_26840, CS0771_36010, CS0771_38430, CS0771_38490.
- Linamarin => Acetone cyanohydrin. Linamarin + H2O <=> Acetone cyanohydrin + beta-D-Glucose (R10040, EC 3.2.1.21). Catalysed by beta-glucosidase: CS0771_44530, CS0771_60710, CS0771_66940, CS0771_20290, bglX, CS0771_38180, CS0771_40780; beta-glucosidase: CS0771_66850, bglB_2, bglB_1, CS0771_26330, CS0771_26840, CS0771_36010, CS0771_38430, CS0771_38490.

This pathway is Cyanoamino acid metabolism - Catellatospora sp. IY07-71.
KEGG pathway cati00460
Class: Metabolism > Metabolism of other amino acids
